Lipopolysaccharide biosynthesis - Paraburkholderia xenovorans LB400
KEGG pathway bxe00540
Organism: Paraburkholderia xenovorans LB400 (Prokaryotes > Bacteria > Betaproteobacteria > Paraburkholderia)
Derived from the reference map by orthology, which does not show that the pathway is active here.
Class: Metabolism > Glycan biosynthesis and metabolism

Lipopolysaccharide (LPS) is the major component of the outer membrane of Gram-negative bacteria consisting of three domains: a hydrophobic anchor called lipid A, a non-repeating core oligosaccharide (OS) and a repetitive glycan polymer called O-antigen or O-polysaccharide (O-PS). The enzymes for the biosynthesis of lipid A are well conserved among Gram-negative bacterial species. The core OS connecting lipid A with O-antigen is divided into inner and outer parts. Five core types, K-12 and R1-R4, are identified in Escherichia coli, with the common inner part composed of Kdo (ketodeoxyoctulosonic acid) and Hep (heptose) residues and the outer part made of various sugar residues. O-antigen is the most variable part used for serotyping of pathogenic Escherichia coli, where about 170 types are known. All three domains are involved in toxicity, pathogenicity, antimicrobial resistance and other activities.

## KDO2-lipid A biosynthesis, Raetz pathway, LpxL-LpxM type (module M00060, partly present)
1. UDP-N-acetyl-alpha-D-glucosamine => UDP-3-O-(3-hydroxytetradecanoyl)-N-acetylglucosamine. (3R)-3-Hydroxytetradecanoyl-[acyl-carrier protein] + UDP-N-acetyl-alpha-D-glucosamine <=> Acyl-carrier protein + UDP-3-O-(3-hydroxytetradecanoyl)-N-acetylglucosamine (R04567, EC 2.3.1.129). Catalysed by UDP-N-acetylglucosamine acyltransferase: Bxe_A1694.
2. UDP-3-O-(3-hydroxytetradecanoyl)-N-acetylglucosamine => UDP-3-O-(3-hydroxytetradecanoyl)-D-glucosamine. UDP-3-O-(3-hydroxytetradecanoyl)-N-acetylglucosamine + H2O <=> UDP-3-O-(3-hydroxytetradecanoyl)-D-glucosamine + Acetate (R04587, EC 3.5.1.108). Catalysed by UDP-3-O-[3-hydroxymyristoyl] N-acetylglucosamine deacetylase: Bxe_A0493.
3. UDP-3-O-(3-hydroxytetradecanoyl)-D-glucosamine => UDP-2,3-bis(3-hydroxytetradecanoyl)glucosamine. UDP-3-O-(3-hydroxytetradecanoyl)-D-glucosamine + (3R)-3-Hydroxytetradecanoyl-[acyl-carrier protein] <=> UDP-2,3-bis(3-hydroxytetradecanoyl)glucosamine + Acyl-carrier protein (R04550, EC 2.3.1.191). Catalysed by UDP-3-O-[3-hydroxymyristoyl] glucosamine N-acyltransferase: Bxe_A1692.
4. UDP-2,3-bis(3-hydroxytetradecanoyl)glucosamine => Lipid X. UDP-2,3-bis(3-hydroxytetradecanoyl)glucosamine + H2O <=> UMP + Lipid X (R04549, EC 3.6.1.54). Catalysed by UDP-2,3-diacylglucosamine hydrolase: Bxe_A1622.
5. UDP-2,3-bis(3-hydroxytetradecanoyl)glucosamine + Lipid X => Lipid A disaccharide. UDP-2,3-bis(3-hydroxytetradecanoyl)glucosamine + Lipid X <=> UDP + Lipid A disaccharide (R04606, EC 2.4.1.182). Catalysed by lipid-A-disaccharide synthase: Bxe_A1695.
6. Lipid A disaccharide => 2,3,2'3'-Tetrakis(3-hydroxytetradecanoyl)-D-glucosaminyl-1,6-beta-D-glucosamine 1,4'-bisphosphate. ATP + Lipid A disaccharide <=> ADP + 2,3,2'3'-Tetrakis(3-hydroxytetradecanoyl)-D-glucosaminyl-1,6-beta-D-glucosamine 1,4'-bisphosphate (R04657, EC 2.7.1.130). Catalysed by tetraacyldisaccharide 4'-kinase: Bxe_A0766.
7. 2,3,2'3'-Tetrakis(3-hydroxytetradecanoyl)-D-glucosaminyl-1,6-beta-D-glucosamine 1,4'-bisphosphate => 3-Deoxy-D-manno-octulosonyl-lipid IV(A). 2,3,2'3'-Tetrakis(3-hydroxytetradecanoyl)-D-glucosaminyl-1,6-beta-D-glucosamine 1,4'-bisphosphate + CMP-3-deoxy-D-manno-octulosonate <=> 3-Deoxy-D-manno-octulosonyl-lipid IV(A) + CMP (R04658, EC 2.4.99.12). Catalysed by 3-deoxy-D-manno-octulosonic-acid transferase: Bxe_A3698.
8. 3-Deoxy-D-manno-octulosonyl-lipid IV(A) => KDO2-lipid IVA. 3-Deoxy-D-manno-octulosonyl-lipid IV(A) + CMP-3-deoxy-D-manno-octulosonate <=> KDO2-lipid IVA + CMP (R05074, EC 2.4.99.13). Catalysed by 3-deoxy-D-manno-octulosonic-acid transferase: Bxe_A3698.
9. KDO2-lipid IVA => Lauroyl-KDO2-lipid IV(A). Dodecanoyl-[acyl-carrier protein] + KDO2-lipid IVA <=> Lauroyl-KDO2-lipid IV(A) + Acyl-carrier protein (R05146, EC 2.3.1.241). Catalysed by Kdo2-lipid IVA lauroyltransferase/acyltransferase: Bxe_A1962, Bxe_A4372, Bxe_B1103.
10. Lauroyl-KDO2-lipid IV(A) => KDO2-lipid A. Reaction R05075. No gene is listed for this step.

## Further reactions
  Lipid IVB => Deacyl-lipid IVB. Lipid IVB + H2O <=> Deacyl-lipid IVB + (R)-3-Hydroxymyristic acid (R12198, EC 3.1.1.-). Catalysed by lipid A 3-O-deacylase: Bxe_A1159, Bxe_A4145, Bxe_C0346.
  2,3,2'3'-Tetrakis(3-hydroxytetradecanoyl)-D-glucosaminyl-1,6-beta-D-glucosamine 1,4'-bisphosphate => Deacyl-lipid IVA. 2,3,2'3'-Tetrakis(3-hydroxytetradecanoyl)-D-glucosaminyl-1,6-beta-D-glucosamine 1,4'-bisphosphate + H2O <=> Deacyl-lipid IVA + (R)-3-Hydroxymyristic acid (R12199, EC 3.1.1.-). Catalysed by lipid A 3-O-deacylase: Bxe_A1159, Bxe_A4145, Bxe_C0346.
  KDO2-lipid A => (S)-2-Hydroxymyristate-modified lipid A. KDO2-lipid A + 2-Oxoglutarate + Oxygen <=> (S)-2-Hydroxymyristate-modified lipid A + Succinate + CO2 (R12210, EC 1.14.11.-). Catalysed by beta-hydroxylase: Bxe_A2054, Bxe_C0347.
  Octadecanoyl-[acyl-carrier protein] + H. pylori KDO2-lipid IVA <=> Stearoyl-KDO2-lipid IVA + Acyl-carrier protein (R12193, EC 2.3.1.-). Catalysed by Kdo2-lipid IVA lauroyltransferase/acyltransferase: Bxe_A1962, Bxe_A4372, Bxe_B1103.
  3-Deoxy-D-manno-octulosonyl-lipid IV(A) + CMP-3-deoxy-D-manno-octulosonate <=> Di[3-deoxy-D-manno-octulosonyl]-lipid IV(A) + CMP (R06285, EC 2.4.99.13). Catalysed by 3-deoxy-D-manno-octulosonic-acid transferase: Bxe_A3698.

## Other genes on the map
  Bxe_A0684: Putative ADP-heptose--LPS heptosyltransferaseII [K02843; EC 2.4.99.24]
  Bxe_A3421: Putative lipopolysaccharide heptosyltransferase-1 [K02841; EC 2.4.99.23]
  Bxe_A3700: Putative lipopolysaccharide heptosyltransferase-1 [K02841; EC 2.4.99.23]

## Compounds on the reference map, across all species
UDP-N-acetyl-alpha-D-glucosamine; Acyl-carrier protein; 3-Deoxy-D-manno-octulosonate; Octadecanoyl-[acyl-carrier protein]; CMP-3-deoxy-D-manno-octulosonate; UDP-2,3-bis(3-hydroxytetradecanoyl)glucosamine; UDP-3-O-(3-hydroxytetradecanoyl)-N-acetylglucosamine; Lipid X; 2,3,2'3'-Tetrakis(3-hydroxytetradecanoyl)-D-glucosaminyl-1,6-beta-D-glucosamine 1,4'-bisphosphate; Lipid A disaccharide; Dodecanoyl-[acyl-carrier protein]; Tetradecanoyl-[acp]; UDP-3-O-(3-hydroxytetradecanoyl)-D-glucosamine; 3-Deoxy-D-manno-octulosonyl-lipid IV(A); KDO2-lipid IVA; KDO2-lipid A; Lauroyl-KDO2-lipid IV(A); ADP-L-glycero-beta-D-manno-heptose; Undecaprenyl phosphate alpha-L-Ara4N; 4-O-Phospho-alpha-Kdo-(2->6)-lipid IVA; Lipid IIA; alpha-Kdo-(2->4)-alpha-Kdo-(2->6)-[4-P-L-Ara4N]-lipid A; (9Z)-Hexadec-9-enoyl-KDO2-lipid IV(A); KDO2-lipid A 1-diphosphate; PEtN-KDO2-lipid A; KDO2-lipid A 1-(2-aminoethyl diphosphate); KDO2-lipid A 1,4'-bis(2-aminoethyl diphosphate); Lipid IVB; Deacyl-lipid IVB; Deacyl-lipid IVA; H. pylori KDO2-lipid A; Palmitoleoyl-myristoyl-KDO2-lipid A; 3'-O-Deacylated KDO2-lipid A; C16-KDO2-lipid A; 1-Dephospho-KDO2-lipid A; 1-PEtN-KDO2-lipid A; 1-PEtN-KDO-lipid A; 4'-Dephosphorylated 1-PEtN-KDO-lipid A; H. pylori KDO-lipid A; Stearoyl-KDO2-lipid IVA; Lipid IIB; (S)-2-Hydroxymyristate-modified lipid A; H. pylori KDO2-lipid IVA

## Related pathways
  Amino sugar and nucleotide sugar metabolism; Biosynthesis of various nucleotide sugars
